One subsystem of AGORA2 Acinetobacter johnsonii ANC 3681, a genome-scale metabolic model of Acinetobacter johnsonii ANC 3681, version 2.01: 13 reactions and 16 genes.

1. ADP:alpha-D-aldose-1-phosphate adenylyltransferase
   ADP + beta-L-Aldose 1-phosphate <-> ADP-aldose + hydrogenphosphate  (cytosol)
   Genes: cysN

2. Amide hydrolase
   Amide + Water <-> R total + Ammonium  (cytosol)
   Genes: F946_RS06235

3. cyclic 2,3-diphosphoglycerate synthase
   2,3-bisphosphonato-D-glycerate(5-) + ATP + proton <-> ADP + Cyclic 2,3-bisphospho-D-glycerate + hydrogenphosphate  (cytosol)
   Genes: ispF or ispF

4. D-Glyceraldehyde 3-phosphate phosphatase
   L-arginine + Glyceraldehyde 3-phosphate <-> proton + L-N2-(2-Carboxyethyl)arginine + hydrogenphosphate  (cytosol)
   Genes: murA or murA

5. Carboxylic Acid Dissociation, EC 4.2.1.1
   Carbon dioxide + Water <-> proton + Bicarbonate  (cytosol)
   Genes: F946_RS08110 or F946_RS08110 or F946_RS08635

6. Peptidylproline Cis-Trans-Isomerase, EC 5.2.1.8
   Peptidylproline-(Omega=0) <-> Peptidylproline-(Omega=180)  (cytosol)
   Genes: F946_RS14260 or F946_RS08245

7. Aminoacyl-tRNA Aminoacylhydrolase, EC 3.1.1.29
   N-Substituted-Aminoacyl-tRNA + Water -> N-Substituted-Amino-Acid + tRNA  (cytosol)
   Genes: F946_RS09895

8. alcohol:NAD+ oxidoreductase
   2-Hydroxymethylnaphthalene + Nicotinamide adenine dinucleotide <-> 2-Naphthaldehyde + proton + Nicotinamide adenine dinucleotide - reduced  (cytosol)
   Genes: mdh or F946_RS12545 or F946_RS16190 or ahr or mdh

9. alcohol:NAD+ oxidoreductase
   1-Hydroxymethylnaphthalene + Nicotinamide adenine dinucleotide <-> 1-Naphthaldehyde + proton + Nicotinamide adenine dinucleotide - reduced  (cytosol)
   Genes: mdh or ahr or F946_RS16190 or F946_RS12545 or mdh

10. primary_alcohol:NAD+ oxidoreductase
   Primary alcohol + Nicotinamide adenine dinucleotide <-> Aldehyde + proton + Nicotinamide adenine dinucleotide - reduced  (cytosol)
   Genes: ahr or mdh or F946_RS12545 or mdh or F946_RS16190

11. [Acetyl-CoA carboxylase] phosphate phosphohydrolase
   [Acetyl-CoA carboxylase] phosphate + Water <-> [Acetyl-CoA carboxylase] + proton + hydrogenphosphate  (cytosol)
   Genes: F946_RS14405

12. Peroxidase (Multiple Substrates), EC 1.11.1.21, 1.11.1.6, 1.11.1.7
   Hydrogen peroxide + methanol -> formaldehyde + 2 Water  (cytosol)
   Genes: (F946_RS09600 or katG) or katG

13. Secondary_alcohol:NAD+ oxidoreductase
   Secondary alcohol + Nicotinamide adenine dinucleotide <-> proton + Ketone + Nicotinamide adenine dinucleotide - reduced  (cytosol)
   Genes: F946_RS16190 or F946_RS12545 or mdh or mdh or ahr

Genes: cysN, F946_RS06235, ispF, murA, F946_RS08110, F946_RS08635, F946_RS14260, F946_RS08245, F946_RS09895, mdh, F946_RS12545, F946_RS16190, ahr, F946_RS14405, F946_RS09600, katG

Subsystem: Miscellaneous